Protein biosynthesis > translation initiation > Pre-Initiation Complex (PIC) module > eIF3 mRNA-to-PIC binding complex > component eIF3k
Chara braunii, MapMan bin assignment (PLAZA 5.0)

Identifier: 17.4.1.3.11
Parent bin: Protein biosynthesis > translation initiation > Pre-Initiation Complex (PIC) module > eIF3 mRNA-to-PIC binding complex

Genes assigned to this bin (1):
- CBR_g16046
